A KEGG organism pathway
Organism: Paradevosia tibetensis (Prokaryotes > Bacteria > Alphaproteobacteria > Paradevosia)
Derived from the reference map by orthology, which does not show that the pathway is active here.

Genes:
* FNA67_19930: RNA pyrophosphohydrolase [K08311; EC 3.6.1.-]
* FNA67_11940: ribonuclease E/G [K08300; EC 3.1.26.12]
* FNA67_10880: phosphopyruvate hydratase [K01689; EC 4.2.1.11]
* pnp (FNA67_21665): polyribonucleotide nucleotidyltransferase [K00962; EC 2.7.7.8]
* FNA67_16415: DEAD/DEAH box helicase [K11927; EC 5.6.2.7]
* rnr (FNA67_12960): ribonuclease R [K12573; EC 3.1.13.1]
* FNA67_08825: DEAD/DEAH box helicase [K05592; EC 5.6.2.7]
* recQ (FNA67_03425): DNA helicase RecQ [K03654; EC 5.6.2.4]
* rho (FNA67_21045): transcription termination factor Rho [K03628]
* FNA67_11035: ribonuclease J [K12574; EC 3.1.-.-]
* dnaK (FNA67_21210): molecular chaperone DnaK [K04043]
* groL (FNA67_04720): chaperonin GroEL [K04077; EC 5.6.1.7]
* hfq (FNA67_10785): RNA chaperone Hfq [K03666]
* FNA67_12805: RNA degradosome polyphosphate kinase [K00937; EC 2.7.4.1]
* ppk2 (FNA67_03795): polyphosphate kinase 2 [K22468; EC 2.7.4.34]
* FNA67_16130: CCA tRNA nucleotidyltransferase [K00970; EC 2.7.7.19]

The pathway described above: RNA degradation - Paradevosia tibetensis
KEGG pathway yti03018
Class: Genetic Information Processing > Folding, sorting and degradation
